Organism: Candidatus Desulfofervidus auxilii HS1, genome GCF_001577525.1 (Thermodesulfobacteriota); 3 of 8 orthologous groups of one pathway present.

- UbiE, Ubiquinone/menaquinone biosynthesis C-methylase UbiE/MenG (COG2226): HS1_RS00825 (WP_066060287.1, 229 aa), HS1_RS02025 (WP_066060501.1, 200 aa), HS1_RS03935 (WP_066061201.1, 249 aa), HS1_RS03950 (WP_066061210.1, 240 aa), HS1_RS04155 (WP_066061331.1, 229 aa), HS1_RS08275 (WP_245670055.1, 265 aa), HS1_RS11185 (WP_066065454.1, 192 aa), HS1_RS11410 (WP_066065581.1, 210 aa)
- BioF, 7-keto-8-aminopelargonate synthetase (COG0156; EC 2.3.1.47): HS1_RS06280 (WP_156469410.1, 399 aa)
  6-carboxyhexanoyl-[ACP] + L-alanine + H(+) = (8S)-8-amino-7-oxononanoate + holo-[ACP] + CO2
- BirA2, Biotin-protein ligase (COG0340; EC 6.3.4.15): HS1_RS06325 (WP_066062503.1, 306 aa), HS1_RS07565 (WP_066063163.1, 299 aa)
  biotin + L-lysyl-[protein] + ATP = N(6)-biotinyl-L-lysyl-[protein] + AMP + diphosphate + H(+)
Not found in this genome: CypX (COG2124), BioW (COG1424), BioA (COG0161), BioD (COG0132), BioB (COG0502)

Pathway or system: Biotin biosynthesis.
